Lysine biosynthesis - Staphylococcus pasteuri
KEGG pathway spas00300
Organism: Staphylococcus pasteuri (Prokaryotes > Bacteria > Bacilli > Staphylococcus)
Genes are placed on KEGG's reference pathway by orthology. The organism may not use every step.
Class: Metabolism > Amino acid metabolism

Lysine biosynthesis, acetyl-DAP pathway, aspartate => lysine (module M00525, partly present):
Step 1: L-Aspartate => 4-Phospho-L-aspartate. ATP + L-Aspartate <=> ADP + 4-Phospho-L-aspartate (R00480, EC 2.7.2.4). Catalysed by aspartate kinase: STP1_2356, STP1_2422.
Step 2: 4-Phospho-L-aspartate => L-Aspartate 4-semialdehyde. L-Aspartate 4-semialdehyde + Orthophosphate + NADP+ <=> 4-Phospho-L-aspartate + NADPH + H+ (R02291, EC 1.2.1.11). Catalysed by aspartate-semialdehyde dehydrogenase: STP1_2423.
Step 3: L-Aspartate 4-semialdehyde => (2S,4S)-4-Hydroxy-2,3,4,5-tetrahydrodipicolinate. L-Aspartate 4-semialdehyde + Pyruvate <=> (2S,4S)-4-Hydroxy-2,3,4,5-tetrahydrodipicolinate + H2O (R10147, EC 4.3.3.7). Catalysed by 4-hydroxy-tetrahydrodipicolinate synthase: STP1_2424.
Step 4: (2S,4S)-4-Hydroxy-2,3,4,5-tetrahydrodipicolinate => 2,3,4,5-Tetrahydrodipicolinate. 2,3,4,5-Tetrahydrodipicolinate + NAD+ + H2O <=> (2S,4S)-4-Hydroxy-2,3,4,5-tetrahydrodipicolinate + NADH + H+ (R04198, EC 1.17.1.8). Catalysed by 4-hydroxy-tetrahydrodipicolinate reductase: STP1_2425. Alternatively: 2,3,4,5-Tetrahydrodipicolinate + NADP+ + H2O <=> (2S,4S)-4-Hydroxy-2,3,4,5-tetrahydrodipicolinate + NADPH + H+ (R04199, EC 1.17.1.8). Catalysed by 4-hydroxy-tetrahydrodipicolinate reductase: STP1_2425.
Step 5: 2,3,4,5-Tetrahydrodipicolinate => N-Acetyl-L-2-amino-6-oxopimelate. 2,3,4,5-Tetrahydrodipicolinate + Acetyl-CoA + H2O <=> N-Acetyl-L-2-amino-6-oxopimelate + CoA (R04364, EC 2.3.1.89). Catalysed by tetrahydrodipicolinate N-acetyltransferase: STP1_2426.
Step 6: N-Acetyl-L-2-amino-6-oxopimelate => N6-Acetyl-LL-2,6-diaminoheptanedioate. N6-Acetyl-LL-2,6-diaminoheptanedioate + 2-Oxoglutarate <=> N-Acetyl-L-2-amino-6-oxopimelate + L-Glutamate (R04467, EC 2.6.1.-). Catalysed by aminotransferase: STP1_2107.
Step 7: N6-Acetyl-LL-2,6-diaminoheptanedioate <=> LL-2,6-Diaminoheptanedioate. Reaction R02733. No gene is listed for this step.
Step 8: LL-2,6-Diaminoheptanedioate <=> meso-2,6-Diaminoheptanedioate. Reaction R02735. No gene is listed for this step.
Step 9: meso-2,6-Diaminoheptanedioate => L-Lysine. meso-2,6-Diaminoheptanedioate <=> L-Lysine + CO2 (R00451, EC 4.1.1.20). Catalysed by diaminopimelate decarboxylase: STP1_2429.

Lysine biosynthesis, succinyl-DAP pathway, aspartate => lysine (module M00016, partly present):
Step 1: L-Aspartate => 4-Phospho-L-aspartate. Reaction R00480 (STP1_2356, STP1_2422), as in step 1 of module M00525.
Step 2: 4-Phospho-L-aspartate => L-Aspartate 4-semialdehyde. Reaction R02291 (STP1_2423), as in step 2 of module M00525.
Step 3: L-Aspartate 4-semialdehyde => (2S,4S)-4-Hydroxy-2,3,4,5-tetrahydrodipicolinate. Reaction R10147 (STP1_2424), as in step 3 of module M00525.
Step 4: (2S,4S)-4-Hydroxy-2,3,4,5-tetrahydrodipicolinate => 2,3,4,5-Tetrahydrodipicolinate. Reaction R04198 (STP1_2425), as in step 4 of module M00525. Alternatively: Reaction R04199 (STP1_2425), as in step 4 of module M00525.
Step 5: 2,3,4,5-Tetrahydrodipicolinate => N-Succinyl-2-L-amino-6-oxoheptanedioate. Reaction R04365. No gene is listed for this step.
Step 6: N-Succinyl-2-L-amino-6-oxoheptanedioate <=> N-Succinyl-LL-2,6-diaminoheptanedioate. N-Succinyl-LL-2,6-diaminoheptanedioate + 2-Oxoglutarate <=> N-Succinyl-2-L-amino-6-oxoheptanedioate + L-Glutamate (R04475, EC 2.6.1.17). Catalysed by acetylornithine/N-succinyldiaminopimelate aminotransferase: STP1_0104.
Step 7: N-Succinyl-LL-2,6-diaminoheptanedioate => LL-2,6-Diaminoheptanedioate. N-Succinyl-LL-2,6-diaminoheptanedioate + H2O <=> Succinate + LL-2,6-Diaminoheptanedioate (R02734, EC 3.5.1.18). Catalysed by succinyl-diaminopimelate desuccinylase: pepV (STP1_0314), STP1_1130, STP1_1159, STP1_1349.
Step 8: LL-2,6-Diaminoheptanedioate <=> meso-2,6-Diaminoheptanedioate. Reaction R02735. No gene is listed for this step.
Step 9: meso-2,6-Diaminoheptanedioate => L-Lysine. Reaction R00451 (STP1_2429), as in step 9 of module M00525.

Further reactions:
- UDP-N-acetylmuramoyl-L-alanyl-gamma-D-glutamyl-meso-2,6-diaminopimelate => UDP-N-acetylmuramoyl-L-alanyl-D-glutamyl-6-carboxy-L-lysyl-D-alanyl-D-alanine. ATP + UDP-N-acetylmuramoyl-L-alanyl-gamma-D-glutamyl-meso-2,6-diaminopimelate + D-Alanyl-D-alanine <=> ADP + Orthophosphate + UDP-N-acetylmuramoyl-L-alanyl-D-glutamyl-6-carboxy-L-lysyl-D-alanyl-D-alanine (R04617, EC 6.3.2.10). Catalysed by UDP-N-acetylmuramoyl-tripeptide--D-alanyl-D-alanine ligase: STP1_0518.
- L-Homoserine <=> L-Aspartate 4-semialdehyde. L-Homoserine + NAD+ <=> L-Aspartate 4-semialdehyde + NADH + H+ (R01773, EC 1.1.1.3). Catalysed by homoserine dehydrogenase: STP1_2357.
- L-Homoserine <=> L-Aspartate 4-semialdehyde. L-Homoserine + NADP+ <=> L-Aspartate 4-semialdehyde + NADPH + H+ (R01775, EC 1.1.1.3). Catalysed by homoserine dehydrogenase: STP1_2357.
